Thiamine diphosphate biosynthesis in Zobellella taiwanensis

Class: Cofactor biosynthesis. Proteins placed by automatic annotation (unreviewed entries).

Sub-pathway: thiamine phosphate from 4-amino-2-methyl-5-diphosphomethylpyrimidine and 4-methyl-5-(2-phosphoethyl)-thiazole
Step 1 of 1: thiamine phosphate synthase (EC 2.5.1.3). Genes: thiE (C7I36_14275, A0A2P7QJU4)
  2-(2-carboxy-4-methylthiazol-5-yl)ethyl phosphate + 4-amino-2-methyl-5-(diphosphooxymethyl)pyrimidine + 2 H(+) = thiamine phosphate + CO2 + diphosphate [RHEA:47848]
  4-methyl-5-(2-phosphooxyethyl)-thiazole + 4-amino-2-methyl-5-(diphosphooxymethyl)pyrimidine + H(+) = thiamine phosphate + diphosphate [RHEA:22328]
  2-[(2R,5Z)-2-carboxy-4-methylthiazol-5(2H)-ylidene]ethyl phosphate + 4-amino-2-methyl-5-(diphosphooxymethyl)pyrimidine + 2 H(+) = thiamine phosphate + CO2 + diphosphate [RHEA:47844]

Sub-pathway: thiamine diphosphate from thiamine phosphate
Step 1 of 1: thiamine-phosphate kinase (EC 2.7.4.16). Genes: thiL (C7I36_04955, A0A2P7R5D6)
  thiamine phosphate + ATP = thiamine diphosphate + ADP [RHEA:15913]

Not placed at a step:
Member: tRNA uracil 4-sulfurtransferase (EC 2.8.1.4). Genes: thiI (C7I36_05030, A0A2P7R5E2)
  [ThiI sulfur-carrier protein]-S-sulfanyl-L-cysteine + a uridine in tRNA + 2 reduced [2Fe-2S]-[ferredoxin] + ATP + H(+) = [ThiI sulfur-carrier protein]-L-cysteine + a 4-thiouridine in tRNA + 2 oxidized [2Fe-2S]-[ferredoxin] + AMP + diphosphate [RHEA:24176]
  [ThiS sulfur-carrier protein]-C-terminal Gly-Gly-AMP + S-sulfanyl-L-cysteinyl-[cysteine desulfurase] + AH2 = [ThiS sulfur-carrier protein]-C-terminal-Gly-aminoethanethioate + L-cysteinyl-[cysteine desulfurase] + A + AMP + 2 H(+) [RHEA:43340]
Member: phosphomethylpyrimidine synthase (EC 4.1.99.17). Genes: thiC (C7I36_14280, A0A2P7QJU5)
  5-amino-1-(5-phospho-beta-D-ribosyl)imidazole + S-adenosyl-L-methionine = 4-amino-2-methyl-5-(phosphooxymethyl)pyrimidine + CO + 5'-deoxyadenosine + formate + L-methionine + 3 H(+) [RHEA:24840]
Member: thiazole synthase (EC 2.8.1.10). Genes: thiG (C7I36_14260, A0A2P7QJS5)
  [ThiS sulfur-carrier protein]-C-terminal-Gly-aminoethanethioate + 2-iminoacetate + 1-deoxy-D-xylulose 5-phosphate = [ThiS sulfur-carrier protein]-C-terminal Gly-Gly + 2-[(2R,5Z)-2-carboxy-4-methylthiazol-5(2H)-ylidene]ethyl phosphate + 2 H2O + H(+) [RHEA:26297]
Other members. Genes: thiD (C7I36_14850, A0A2P7QIT9)
